Organism: Zoysia pacifica
Source: PlantRegMap (part 2 of 2)
Method: promoter motif matches that lie in conserved elements or pass the FunTFBS conservation filter

Targets with a motif in a conserved element, continued:
Zpz_sc00058.1.g00320.1.sm.mkhc, Zpz_sc03717.1.g00030.1.am.mk, Zpz_sc02307.1.g00030.1.am.mk, Zpz_sc00016.1.g01010.1.am.mk, Zpz_sc02218.1.g00100.1.sm.mkhc, Zpz_sc00002.1.g00560.1.am.mkhc, Zpz_sc02834.1.g00040.1.am.mk, Zpz_sc00119.1.g00390.1.sm.mk, Zpz_sc02080.1.g00110.1.am.mk, Zpz_sc00275.1.g00170.1.sm.mk, Zpz_sc00074.1.g00670.1.sm.mk, Zpz_sc02302.1.g00120.1.sm.mkhc, Zpz_sc00088.1.g00470.1.sm.mk, Zpz_sc00013.1.g00490.1.am.mk, Zpz_sc00001.1.g00760.1.sm.mkhc, Zpz_sc01328.1.g00040.1.am.mk, Zpz_sc04378.1.g00030.1.sm.mkhc, Zpz_sc02882.1.g00020.1.am.mk, Zpz_sc00026.1.g00260.1.sm.mkhc, Zpz_sc01484.1.g00130.1.sm.mk, Zpz_sc00660.1.g00300.1.sm.mk, Zpz_sc03384.1.g00050.1.es.mkhc, Zpz_sc01484.1.g00070.1.sm.mkhc, Zpz_sc00262.1.g00030.1.sm.mk, Zpz_sc00111.1.g00440.1.sm.mkhc,
Zpz_sc01956.1.g00050.1.sm.mkhc, Zpz_sc03383.1.g00050.1.sm.mk, Zpz_sc00614.1.g00220.1.sm.mk, Zpz_sc04046.1.g00040.1.sm.mkhc, Zpz_sc01432.1.g00030.1.am.mk, Zpz_sc00097.1.g00510.1.am.mk, Zpz_sc01701.1.g00160.1.sm.mkhc, Zpz_sc01239.1.g00070.1.am.mkhc, Zpz_sc00070.1.g00250.1.sm.mk, Zpz_sc00302.1.g00300.1.am.mk, Zpz_sc01364.1.g00080.1.am.mk, Zpz_sc04279.1.g00030.1.sm.mkhc, Zpz_sc03203.1.g00030.1.sm.mk, Zpz_sc01721.1.g00050.1.am.mk, Zpz_sc00001.1.g01660.1.am.mkhc, Zpz_sc01885.1.g00140.1.sm.mkhc, Zpz_sc01690.1.g00050.1.am.mkhc, Zpz_sc00121.1.g00420.1.sm.mk, Zpz_sc05188.1.g00010.1.am.mk, Zpz_sc00461.1.g00150.1.sm.mkhc, Zpz_sc01526.1.g00100.1.sm.mk, Zpz_sc03840.1.g00030.1.am.mk, Zpz_sc00523.1.g00260.1.am.mk, Zpz_sc00261.1.g00020.1.am.mk, Zpz_sc00309.1.g00090.1.am.mk,
Zpz_sc01802.1.g00100.1.am.mkhc, Zpz_sc00419.1.g00110.1.am.mkhc, Zpz_sc00849.1.g00130.1.sm.mk, Zpz_sc01591.1.g00170.1.am.mk, Zpz_sc00579.1.g00360.1.sm.mk, Zpz_sc02040.1.g00020.1.sm.mkhc, Zpz_sc02256.1.g00050.1.sm.mk, Zpz_sc00697.1.g00110.1.am.mk, Zpz_sc00787.1.g00060.1.es.mkhc, Zpz_sc01966.1.g00050.1.am.mk, Zpz_sc02670.1.g00080.1.sm.mkhc, Zpz_sc00244.1.g00250.1.sm.mk, Zpz_sc01264.1.g00220.1.am.mk, Zpz_sc00521.1.g00380.1.sm.mkhc, Zpz_sc00029.1.g00580.1.sm.mk, Zpz_sc01248.1.g00050.1.am.mk, Zpz_sc00817.1.g00130.1.sm.mkhc, Zpz_sc03563.1.g00060.1.am.mk, Zpz_sc01275.1.g00200.1.am.mk, Zpz_sc00627.1.g00370.1.sm.mkhc, Zpz_sc02393.1.g00060.1.am.mk, Zpz_sc02041.1.g00090.1.am.mk, Zpz_sc00598.1.g00280.1.sm.mk, Zpz_sc01008.1.g00300.1.am.mk, Zpz_sc00553.1.g00120.1.am.mk,
Zpz_sc01112.1.g00260.1.am.mk, Zpz_sc00644.1.g00250.1.sm.mkhc, Zpz_sc01680.1.g00070.1.am.mk, Zpz_sc05476.1.g00010.1.sm.mk, Zpz_sc00699.1.g00010.1.am.mk, Zpz_sc00007.1.g00550.1.am.mk, Zpz_sc00938.1.g00100.1.am.mk, Zpz_sc01946.1.g00010.1.sm.mk, Zpz_sc01331.1.g00070.1.am.mk, Zpz_sc03977.1.g00020.1.sm.mkhc, Zpz_sc00134.1.g00600.1.sm.mk, Zpz_sc00121.1.g00570.1.sm.mkhc, Zpz_sc03632.1.g00050.1.sm.mk, Zpz_sc03104.1.g00050.1.am.mk, Zpz_sc01020.1.g00180.1.sm.mkhc, Zpz_sc01146.1.g00220.1.am.mk, Zpz_sc00628.1.g00040.1.am.mk, Zpz_sc00838.1.g00320.1.sm.mkhc, Zpz_sc01900.1.g00220.1.am.mkhc, Zpz_sc00904.1.g00070.1.sm.mkhc, Zpz_sc03394.1.g00010.1.am.mk, Zpz_sc00472.1.g00420.1.am.mk, Zpz_sc00164.1.g00470.1.am.mk, Zpz_sc02347.1.g00050.1.am.mk, Zpz_sc00091.1.g00560.1.sm.mkhc,
Zpz_sc00004.1.g01790.1.sm.mkhc, Zpz_sc00236.1.g00450.1.sm.mk, Zpz_sc03083.1.g00050.1.sm.mk, Zpz_sc03143.1.g00070.1.sm.mkhc, Zpz_sc00782.1.g00190.1.am.mk, Zpz_sc00900.1.g00190.1.am.mk, Zpz_sc00060.1.g00200.1.sm.mkhc, Zpz_sc02363.1.g00100.1.sm.mk, Zpz_sc00243.1.g00100.1.am.mk, Zpz_sc00003.1.g01120.1.sm.mkhc, Zpz_sc02426.1.g00010.1.es.mkhc, Zpz_sc01528.1.g00070.1.am.mk, Zpz_sc00077.1.g00020.1.sm.mkhc, Zpz_sc01454.1.g00080.1.sm.mk, Zpz_sc00396.1.g00090.1.am.mk, Zpz_sc00026.1.g00550.1.sm.mk, Zpz_sc01412.1.g00140.1.am.mk, Zpz_sc00311.1.g00080.1.am.mk, Zpz_sc00189.1.g00190.1.am.mk, Zpz_sc01093.1.g00060.1.am.mk, Zpz_sc02716.1.g00030.1.sm.mk, Zpz_sc02198.1.g00070.1.am.mk, Zpz_sc01827.1.g00140.1.am.mk, Zpz_sc01374.1.g00040.1.sm.mkhc, Zpz_sc00007.1.g00300.1.am.mk,
Zpz_sc00030.1.g00870.1.am.mk, Zpz_sc00631.1.g00300.1.sm.mkhc, Zpz_sc00934.1.g00040.1.sm.mk, Zpz_sc02361.1.g00130.1.sm.mkhc, Zpz_sc00125.1.g00010.1.am.mk, Zpz_sc00001.1.g00070.1.sm.mk, Zpz_sc00039.1.g00270.1.am.mk, Zpz_sc00670.1.g00050.1.sm.mkhc, Zpz_sc00223.1.g00180.1.am.mk, Zpz_sc00223.1.g00110.1.sm.mkhc, Zpz_sc02834.1.g00060.1.sm.mk, Zpz_sc01086.1.g00060.1.sm.mk, Zpz_sc00181.1.g00010.1.am.mk, Zpz_sc00197.1.g00050.1.sm.mk, Zpz_sc00724.1.g00140.1.sm.mkhc, Zpz_sc00003.1.g01360.1.sm.mkhc, Zpz_sc03360.1.g00080.1.am.mk, Zpz_sc00093.1.g00120.1.am.mk, Zpz_sc00228.1.g00150.1.sm.mk, Zpz_sc00790.1.g00120.1.am.mk, Zpz_sc00055.1.g00100.1.sm.mk, Zpz_sc02715.1.g00040.1.sm.mk, Zpz_sc00763.1.g00030.1.am.mk, Zpz_sc00449.1.g00150.1.am.mk, Zpz_sc01462.1.g00010.1.am.mk,
Zpz_sc04109.1.g00060.1.am.mk, Zpz_sc00780.1.g00100.1.sm.mkhc, Zpz_sc00013.1.g00270.1.am.mkhc, Zpz_sc01642.1.g00040.1.sm.mkhc, Zpz_sc00146.1.g00180.1.sm.mk, Zpz_sc00055.1.g00090.1.am.mk, Zpz_sc00082.1.g00200.1.am.mk, Zpz_sc00447.1.g00030.1.sm.mk, Zpz_sc00159.1.g00100.1.sm.mk, Zpz_sc00695.1.g00300.1.am.mk, Zpz_sc01083.1.g00110.1.sm.mk, Zpz_sc00365.1.g00100.1.am.mk, Zpz_sc00530.1.g00040.1.am.mk, Zpz_sc00121.1.g00050.1.sm.mk, Zpz_sc04454.1.g00030.1.sm.mk, Zpz_sc03188.1.g00050.1.am.mk, Zpz_sc00590.1.g00050.1.sm.mkhc, Zpz_sc01001.1.g00080.1.am.mk, Zpz_sc05007.1.g00020.1.sm.mk, Zpz_sc01397.1.g00200.1.sm.mkhc, Zpz_sc00015.1.g01010.1.am.mk, Zpz_sc02326.1.g00050.1.am.mk, Zpz_sc00219.1.g00160.1.sm.mk, Zpz_sc01220.1.g00090.1.am.mk, Zpz_sc00857.1.g00290.1.am.mk,
Zpz_sc02146.1.g00070.1.am.mkhc, Zpz_sc01368.1.g00090.1.am.mk, Zpz_sc00344.1.g00100.1.sm.mkhc, Zpz_sc02189.1.g00010.1.sm.mk, Zpz_sc00535.1.g00100.1.am.mk, Zpz_sc03507.1.g00030.1.sm.mk, Zpz_sc01522.1.g00110.1.am.mk, Zpz_sc00258.1.g00040.1.am.mk, Zpz_sc03844.1.g00040.1.am.mk, Zpz_sc01158.1.g00090.1.am.mk, Zpz_sc00277.1.g00390.1.sm.mkhc, Zpz_sc01165.1.g00120.1.es.mkhc, Zpz_sc00055.1.g00420.1.am.mk, Zpz_sc00957.1.g00220.1.sm.mk, Zpz_sc02150.1.g00010.1.am.mk, Zpz_sc00310.1.g00060.1.sm.mk, Zpz_sc01612.1.g00090.1.am.mk, Zpz_sc01757.1.g00080.1.sm.mk, Zpz_sc00110.1.g00160.1.am.mk, Zpz_sc03124.1.g00040.1.sm.mk, Zpz_sc01047.1.g00110.1.am.mk, Zpz_sc01182.1.g00170.1.am.mk, Zpz_sc02688.1.g00100.1.am.mk, Zpz_sc00818.1.g00250.1.sm.mkhc, Zpz_sc01547.1.g00040.1.sm.mk,
Zpz_sc00016.1.g01130.1.sm.mk, Zpz_sc03174.1.g00080.1.sm.mk, Zpz_sc00032.1.g00300.1.am.mk, Zpz_sc00003.1.g00350.1.sm.mk, Zpz_sc01400.1.g00060.1.sm.mk, Zpz_sc01160.1.g00040.1.sm.mk, Zpz_sc00445.1.g00400.1.am.mk, Zpz_sc03853.1.g00020.1.sm.mkhc, Zpz_sc01325.1.g00070.1.am.mkhc, Zpz_sc00232.1.g00300.1.sm.mk, Zpz_sc01068.1.g00140.1.sm.mkhc, Zpz_sc00889.1.g00010.1.sm.mk, Zpz_sc00162.1.g00100.1.sm.mk, Zpz_sc01900.1.g00200.1.sm.mk, Zpz_sc00809.1.g00120.1.sm.mkhc, Zpz_sc02593.1.g00120.1.am.mk, Zpz_sc01198.1.g00040.1.sm.mk, Zpz_sc00261.1.g00200.1.sm.mk, Zpz_sc02997.1.g00070.1.sm.mkhc, Zpz_sc01905.1.g00020.1.sm.mkhc, Zpz_sc00551.1.g00210.1.am.mkhc, Zpz_sc01901.1.g00110.1.sm.mkhc, Zpz_sc00501.1.g00190.1.sm.mk, Zpz_sc02713.1.g00050.1.am.mk, Zpz_sc00069.1.g00640.1.sm.mk,
Zpz_sc00509.1.g00320.1.am.mk, Zpz_sc01280.1.g00180.1.sm.mkhc, Zpz_sc01149.1.g00160.1.sm.mkhc, Zpz_sc01773.1.g00090.1.sm.mk, Zpz_sc01625.1.g00040.1.am.mk, Zpz_sc00205.1.g00110.1.sm.mkhc, Zpz_sc01945.1.g00070.1.sm.mkhc, Zpz_sc00443.1.g00100.1.sm.mkhc, Zpz_sc02750.1.g00070.1.sm.mk, Zpz_sc01104.1.g00190.1.am.mk, Zpz_sc04726.1.g00010.1.am.mk, Zpz_sc00158.1.g00030.1.am.mk, Zpz_sc00127.1.g00570.1.sm.mkhc, Zpz_sc02213.1.g00040.1.sm.mk, Zpz_sc00485.1.g00280.1.sm.mk, Zpz_sc02778.1.g00060.1.am.mk, Zpz_sc01531.1.g00030.1.am.mk, Zpz_sc03200.1.g00030.1.sm.mkhc, Zpz_sc00236.1.g00260.1.sm.mk, Zpz_sc00007.1.g01600.1.sm.mk, Zpz_sc00539.1.g00060.1.am.mk, Zpz_sc00121.1.g00100.1.am.mk, Zpz_sc02613.1.g00060.1.sm.mkhc, Zpz_sc00607.1.g00130.1.am.mk, Zpz_sc00595.1.g00200.1.sm.mkhc,
Zpz_sc00107.1.g00030.1.am.mk, Zpz_sc05134.1.g00020.1.am.mk, Zpz_sc01124.1.g00100.1.am.mk, Zpz_sc00957.1.g00120.1.sm.mkhc, Zpz_sc00819.1.g00020.1.am.mk, Zpz_sc00313.1.g00230.1.sm.mk, Zpz_sc00029.1.g00270.1.sm.mkhc, Zpz_sc00007.1.g01320.1.am.mkhc, Zpz_sc00843.1.g00160.1.am.mk, Zpz_sc00044.1.g00100.1.am.mk, Zpz_sc01542.1.g00050.1.am.mk, Zpz_sc00134.1.g00080.1.sm.mk, Zpz_sc00893.1.g00160.1.sm.mkhc, Zpz_sc02841.1.g00080.1.sm.mkhc, Zpz_sc03810.1.g00040.1.sm.mk, Zpz_sc01808.1.g00070.1.sm.mkhc, Zpz_sc00900.1.g00180.1.am.mkhc, Zpz_sc01012.1.g00140.1.am.mk, Zpz_sc00434.1.g00190.1.am.mk, Zpz_sc00031.1.g00500.1.sm.mk, Zpz_sc00106.1.g00210.1.am.mk, Zpz_sc04101.1.g00050.1.sm.mk, Zpz_sc01979.1.g00120.1.sm.mkhc, Zpz_sc04229.1.g00010.1.am.mk, Zpz_sc00422.1.g00040.1.am.mk,
Zpz_sc01465.1.g00060.1.am.mk, Zpz_sc00829.1.g00100.1.am.mkhc, Zpz_sc00222.1.g00070.1.am.mk, Zpz_sc01699.1.g00060.1.sm.mk, Zpz_sc02364.1.g00030.1.am.mk, Zpz_sc00853.1.g00190.1.am.mkhc, Zpz_sc00172.1.g00380.1.sm.mkhc, Zpz_sc01374.1.g00030.1.sm.mkhc, Zpz_sc00241.1.g00380.1.am.mk, Zpz_sc00196.1.g00350.1.sm.mk, Zpz_sc01405.1.g00020.1.am.mk, Zpz_sc01314.1.g00070.1.am.mk, Zpz_sc00115.1.g00460.1.am.mk, Zpz_sc01154.1.g00200.1.am.mk, Zpz_sc00476.1.g00100.1.sm.mk, Zpz_sc00992.1.g00150.1.sm.mkhc, Zpz_sc00827.1.g00080.1.am.mk, Zpz_sc00045.1.g00110.1.sm.mk, Zpz_sc00992.1.g00030.1.am.mkhc, Zpz_sc00422.1.g00130.1.sm.mk, Zpz_sc03202.1.g00060.1.sm.mkhc, Zpz_sc03837.1.g00060.1.am.mk, Zpz_sc00210.1.g00480.1.es.mkhc, Zpz_sc01591.1.g00140.1.sm.mk, Zpz_sc02209.1.g00080.1.sm.mk,
Zpz_sc01165.1.g00100.1.am.mk, Zpz_sc01862.1.g00030.1.sm.mk, Zpz_sc00416.1.g00180.1.am.mkhc, Zpz_sc02547.1.g00040.1.sm.mk, Zpz_sc00916.1.g00150.1.am.mk, Zpz_sc00403.1.g00350.1.sm.mk, Zpz_sc00899.1.g00130.1.am.mk, Zpz_sc01158.1.g00080.1.am.mk, Zpz_sc02305.1.g00040.1.es.mkhc, Zpz_sc04877.1.g00030.1.sm.mkhc, Zpz_sc01650.1.g00050.1.am.mk, Zpz_sc02610.1.g00010.1.am.mk, Zpz_sc03525.1.g00030.1.sm.mkhc, Zpz_sc00001.1.g01830.1.sm.mkhc, Zpz_sc00218.1.g00030.1.am.mk, Zpz_sc00039.1.g00720.1.am.mkhc, Zpz_sc00595.1.g00310.1.am.mk, Zpz_sc00171.1.g00150.1.sm.mkhc, Zpz_sc00740.1.g00160.1.sm.mkhc, Zpz_sc00521.1.g00420.1.sm.mkhc, Zpz_sc00012.1.g00430.1.am.mk, Zpz_sc00049.1.g00040.1.sm.mkhc, Zpz_sc01197.1.g00100.1.sm.mkhc, Zpz_sc00547.1.g00070.1.sm.mkhc, Zpz_sc01489.1.g00200.1.am.mk,
Zpz_sc01889.1.g00080.1.am.mk, Zpz_sc00926.1.g00070.1.am.mkhc, Zpz_sc00965.1.g00160.1.sm.mkhc, Zpz_sc00774.1.g00160.1.sm.mkhc, Zpz_sc00189.1.g00250.1.am.mk, Zpz_sc01864.1.g00050.1.sm.mk, Zpz_sc02049.1.g00010.1.sm.mk, Zpz_sc00235.1.g00030.1.am.mk, Zpz_sc01893.1.g00140.1.am.mk, Zpz_sc00923.1.g00250.1.am.mk, Zpz_sc00764.1.g00140.1.am.mk, Zpz_sc03132.1.g00020.1.sm.mkhc, Zpz_sc03530.1.g00080.1.sm.mkhc, Zpz_sc01761.1.g00140.1.sm.mk, Zpz_sc02905.1.g00010.1.am.mk, Zpz_sc00013.1.g00620.1.am.mk, Zpz_sc00911.1.g00050.1.am.mk, Zpz_sc00013.1.g00260.1.am.mk, Zpz_sc00524.1.g00190.1.sm.mkhc, Zpz_sc03436.1.g00060.1.am.mk, Zpz_sc03666.1.g00060.1.sm.mkhc, Zpz_sc00004.1.g00180.1.sm.mk, Zpz_sc01952.1.g00070.1.sm.mkhc, Zpz_sc01496.1.g00100.1.sm.mk, Zpz_sc00026.1.g00240.1.sm.mk,
Zpz_sc01833.1.g00020.1.sm.mkhc, Zpz_sc01756.1.g00020.1.am.mk, Zpz_sc03580.1.g00080.1.sm.mkhc, Zpz_sc00550.1.g00370.1.sm.mk, Zpz_sc00017.1.g00630.1.am.mkhc, Zpz_sc00939.1.g00150.1.sm.mk, Zpz_sc01509.1.g00050.1.am.mk, Zpz_sc01914.1.g00140.1.am.mk, Zpz_sc00220.1.g00220.1.am.mk, Zpz_sc02327.1.g00020.1.sm.mk, Zpz_sc00234.1.g00260.1.am.mk, Zpz_sc00103.1.g00150.1.sm.mk, Zpz_sc00391.1.g00140.1.am.mk, Zpz_sc00169.1.g00060.1.sm.mk, Zpz_sc01676.1.g00210.1.sm.mkhc, Zpz_sc01328.1.g00030.1.am.mk, Zpz_sc00378.1.g00020.1.am.mk, Zpz_sc00104.1.g00720.1.sm.mk, Zpz_sc03067.1.g00040.1.am.mk, Zpz_sc01052.1.g00030.1.am.mk, Zpz_sc00495.1.g00120.1.es.mkhc, Zpz_sc00316.1.g00110.1.am.mk, Zpz_sc01210.1.g00190.1.sm.mk, Zpz_sc00157.1.g00280.1.sm.mkhc, Zpz_sc00168.1.g00580.1.am.mk,
Zpz_sc00764.1.g00130.1.am.mk, Zpz_sc04755.1.g00030.1.sm.mk, Zpz_sc01815.1.g00070.1.am.mk, Zpz_sc00143.1.g00290.1.sm.mkhc, Zpz_sc02165.1.g00070.1.am.mk, Zpz_sc01458.1.g00080.1.am.mk, Zpz_sc03405.1.g00050.1.am.mk, Zpz_sc00145.1.g00190.1.sm.mk, Zpz_sc00045.1.g00690.1.am.mk, Zpz_sc02277.1.g00090.1.am.mk, Zpz_sc04623.1.g00020.1.am.mk, Zpz_sc00352.1.g00170.1.am.mk, Zpz_sc01240.1.g00140.1.sm.mkhc, Zpz_sc00764.1.g00200.1.am.mk, Zpz_sc01408.1.g00060.1.sm.mk, Zpz_sc00573.1.g00020.1.sm.mk, Zpz_sc00955.1.g00120.1.am.mk, Zpz_sc00645.1.g00110.1.sm.mk, Zpz_sc03038.1.g00030.1.am.mk, Zpz_sc00586.1.g00130.1.am.mk, Zpz_sc00140.1.g00030.1.am.mk, Zpz_sc02116.1.g00090.1.sm.mk, Zpz_sc01196.1.g00090.1.sm.mk, Zpz_sc01609.1.g00030.1.sm.mk, Zpz_sc02023.1.g00020.1.sm.mkhc,
Zpz_sc00951.1.g00200.1.am.mkhc, Zpz_sc01368.1.g00150.1.sm.mk, Zpz_sc00358.1.g00200.1.am.mk, Zpz_sc00940.1.g00230.1.sm.mk, Zpz_sc01608.1.g00040.1.am.mk, Zpz_sc00209.1.g00300.1.am.mk, Zpz_sc01005.1.g00020.1.sm.mkhc, Zpz_sc01047.1.g00100.1.sm.mk, Zpz_sc00338.1.g00290.1.sm.mkhc, Zpz_sc01205.1.g00200.1.am.mk, Zpz_sc00304.1.g00260.1.sm.mk, Zpz_sc00027.1.g00720.1.sm.mkhc, Zpz_sc01257.1.g00050.1.sm.mkhc, Zpz_sc00241.1.g00130.1.am.mk, Zpz_sc01440.1.g00080.1.am.mkhc, Zpz_sc00121.1.g00510.1.sm.mk, Zpz_sc03517.1.g00030.1.am.mkhc, Zpz_sc01686.1.g00090.1.am.mk, Zpz_sc00001.1.g02300.1.am.mk, Zpz_sc02611.1.g00020.1.sm.mkhc, Zpz_sc00843.1.g00130.1.am.mk, Zpz_sc00756.1.g00050.1.am.mk, Zpz_sc00008.1.g00200.1.sm.mk, Zpz_sc03162.1.g00080.1.am.mk, Zpz_sc03689.1.g00040.1.sm.mkhc,
Zpz_sc00097.1.g00580.1.sm.mk, Zpz_sc00157.1.g00380.1.sm.mk, Zpz_sc01298.1.g00090.1.am.mk, Zpz_sc01671.1.g00030.1.sm.mk, Zpz_sc01761.1.g00080.1.am.mk, Zpz_sc01610.1.g00110.1.sm.mk, Zpz_sc02118.1.g00090.1.sm.mkhc, Zpz_sc00847.1.g00030.1.am.mk, Zpz_sc01112.1.g00210.1.sm.mkhc, Zpz_sc00026.1.g00250.1.sm.mk, Zpz_sc00050.1.g00990.1.sm.mkhc, Zpz_sc01060.1.g00110.1.es.mkhc, Zpz_sc00088.1.g00580.1.am.mk, Zpz_sc03217.1.g00040.1.am.mk, Zpz_sc00794.1.g00250.1.sm.mk, Zpz_sc00219.1.g00250.1.am.mk, Zpz_sc02109.1.g00120.1.sm.mk, Zpz_sc00039.1.g00280.1.am.mk, Zpz_sc00590.1.g00040.1.am.mk, Zpz_sc00134.1.g00070.1.am.mk, Zpz_sc00134.1.g00330.1.am.mkhc, Zpz_sc01536.1.g00030.1.am.mkhc, Zpz_sc00223.1.g00190.1.am.mkhc, Zpz_sc00861.1.g00260.1.am.mk, Zpz_sc03098.1.g00050.1.am.mkhc,
Zpz_sc00069.1.g00560.1.sm.mk, Zpz_sc01034.1.g00180.1.sm.mkhc, Zpz_sc00055.1.g00360.1.sm.mk, Zpz_sc00230.1.g00140.1.sm.mk, Zpz_sc00982.1.g00020.1.sm.mk, Zpz_sc02841.1.g00070.1.am.mk, Zpz_sc02524.1.g00080.1.am.mk, Zpz_sc01045.1.g00020.1.sm.mkhc, Zpz_sc00418.1.g00050.1.am.mk, Zpz_sc03692.1.g00020.1.sm.mkhc, Zpz_sc01092.1.g00130.1.sm.mk, Zpz_sc02048.1.g00040.1.sm.mkhc, Zpz_sc01314.1.g00170.1.sm.mkhc, Zpz_sc02366.1.g00070.1.sm.mk, Zpz_sc01558.1.g00020.1.am.mk, Zpz_sc01872.1.g00050.1.sm.mkhc, Zpz_sc01803.1.g00140.1.am.mk, Zpz_sc04735.1.g00010.1.am.mkhc, Zpz_sc01900.1.g00130.1.sm.mk, Zpz_sc00026.1.g00540.1.am.mk, Zpz_sc01733.1.g00060.1.sm.mkhc, Zpz_sc02693.1.g00050.1.am.mk, Zpz_sc00230.1.g00130.1.sm.mk, Zpz_sc02636.1.g00070.1.sm.mk, Zpz_sc00911.1.g00070.1.am.mk,
Zpz_sc01154.1.g00190.1.am.mk, Zpz_sc00096.1.g00530.1.sm.mk, Zpz_sc00030.1.g00090.1.sm.mk, Zpz_sc01372.1.g00060.1.am.mk, Zpz_sc00900.1.g00010.1.am.mk, Zpz_sc00278.1.g00470.1.am.mk, Zpz_sc00019.1.g00070.1.am.mk, Zpz_sc03711.1.g00090.1.sm.mk, Zpz_sc01483.1.g00140.1.sm.mk, Zpz_sc01947.1.g00060.1.sm.mkhc, Zpz_sc01457.1.g00100.1.am.mk, Zpz_sc01344.1.g00070.1.am.mk, Zpz_sc00412.1.g00020.1.sm.mk, Zpz_sc01216.1.g00050.1.sm.mk, Zpz_sc01012.1.g00150.1.am.mk, Zpz_sc00945.1.g00190.1.sm.mk, Zpz_sc03236.1.g00040.1.sm.mk, Zpz_sc00543.1.g00180.1.am.mk, Zpz_sc01056.1.g00100.1.am.mk, Zpz_sc00048.1.g00120.1.sm.mk, Zpz_sc00411.1.g00260.1.sm.mkhc, Zpz_sc00017.1.g00770.1.sm.mk, Zpz_sc01880.1.g00010.1.sm.mk, Zpz_sc00896.1.g00150.1.sm.mkhc, Zpz_sc03689.1.g00070.1.sm.mkhc,
Zpz_sc00564.1.g00120.1.am.mk, Zpz_sc00063.1.g00080.1.sm.mkhc, Zpz_sc00494.1.g00080.1.sm.mk, Zpz_sc00413.1.g00140.1.am.mk, Zpz_sc00047.1.g00420.1.am.mkhc, Zpz_sc00950.1.g00240.1.sm.mk, Zpz_sc00050.1.g00860.1.am.mk, Zpz_sc00001.1.g00880.1.sm.mk, Zpz_sc03546.1.g00030.1.sm.mk, Zpz_sc02524.1.g00090.1.sm.mkhc, Zpz_sc01723.1.g00100.1.sm.mk, Zpz_sc00045.1.g00580.1.am.mk, Zpz_sc00037.1.g00110.1.am.mk, Zpz_sc03371.1.g00010.1.sm.mkhc, Zpz_sc00110.1.g00310.1.am.mk, Zpz_sc02148.1.g00070.1.sm.mkhc, Zpz_sc03655.1.g00010.1.sm.mkhc, Zpz_sc02693.1.g00130.1.sm.mk, Zpz_sc00831.1.g00330.1.am.mk, Zpz_sc00775.1.g00230.1.am.mk, Zpz_sc04877.1.g00040.1.am.mk, Zpz_sc00117.1.g00440.1.sm.mkhc, Zpz_sc02613.1.g00030.1.am.mkhc, Zpz_sc01156.1.g00010.1.sm.mk, Zpz_sc00884.1.g00080.1.sm.mkhc,
Zpz_sc03037.1.g00030.1.sm.mk, Zpz_sc00845.1.g00140.1.sm.mk, Zpz_sc00018.1.g00690.1.am.mk, Zpz_sc02026.1.g00090.1.am.mk, Zpz_sc04201.1.g00020.1.am.mkhc, Zpz_sc02242.1.g00150.1.am.mk, Zpz_sc00338.1.g00170.1.sm.mkhc, Zpz_sc00977.1.g00120.1.sm.mk, Zpz_sc00373.1.g00400.1.sm.mk, Zpz_sc00003.1.g00750.1.sm.mkhc, Zpz_sc00918.1.g00140.1.sm.mkhc, Zpz_sc01790.1.g00060.1.am.mk, Zpz_sc00695.1.g00310.1.sm.mk, Zpz_sc02891.1.g00050.1.sm.mk, Zpz_sc01429.1.g00170.1.am.mk, Zpz_sc00068.1.g00450.1.am.mk, Zpz_sc00357.1.g00160.1.sm.mk, Zpz_sc00730.1.g00140.1.sm.mkhc, Zpz_sc00745.1.g00120.1.am.mk, Zpz_sc00471.1.g00120.1.am.mk, Zpz_sc00239.1.g00040.1.am.mk, Zpz_sc02277.1.g00050.1.sm.mkhc, Zpz_sc00503.1.g00010.1.am.mk, Zpz_sc01697.1.g00010.1.am.mk, Zpz_sc00088.1.g00660.1.sm.mkhc,
Zpz_sc01470.1.g00020.1.sm.mkhc, Zpz_sc00208.1.g00100.1.sm.mk, Zpz_sc00003.1.g00040.1.am.mk, Zpz_sc01156.1.g00040.1.am.mk, Zpz_sc01122.1.g00060.1.sm.mkhc, Zpz_sc00048.1.g00140.1.am.mk, Zpz_sc00745.1.g00130.1.am.mk, Zpz_sc01750.1.g00060.1.sm.mk, Zpz_sc00381.1.g00080.1.sm.mkhc, Zpz_sc01400.1.g00010.1.sm.mk, Zpz_sc03431.1.g00040.1.sm.mkhc, Zpz_sc02662.1.g00050.1.sm.mk, Zpz_sc02941.1.g00010.1.sm.mk, Zpz_sc00554.1.g00250.1.am.mk, Zpz_sc00077.1.g00620.1.am.mk, Zpz_sc00106.1.g00200.1.am.mk, Zpz_sc00261.1.g00560.1.sm.mkhc, Zpz_sc00770.1.g00100.1.sm.mk, Zpz_sc02475.1.g00100.1.sm.mk, Zpz_sc01210.1.g00200.1.sm.mkhc, Zpz_sc02772.1.g00030.1.sm.mkhc, Zpz_sc00858.1.g00170.1.am.mk, Zpz_sc02156.1.g00090.1.sm.mk, Zpz_sc01294.1.g00030.1.am.mk, Zpz_sc00339.1.g00370.1.am.mk,
Zpz_sc00530.1.g00030.1.am.mk, Zpz_sc01515.1.g00060.1.am.mk, Zpz_sc00155.1.g00030.1.am.mkhc, Zpz_sc00119.1.g00460.1.sm.mkhc, Zpz_sc04813.1.g00050.1.sm.mk, Zpz_sc00046.1.g00410.1.sm.mk, Zpz_sc04041.1.g00020.1.sm.mk, Zpz_sc00859.1.g00070.1.sm.mk, Zpz_sc00715.1.g00100.1.am.mk, Zpz_sc00841.1.g00190.1.sm.mk, Zpz_sc00130.1.g00390.1.am.mkhc, Zpz_sc04021.1.g00030.1.am.mk, Zpz_sc03151.1.g00020.1.sm.mkhc, Zpz_sc00134.1.g00180.1.es.mkhc, Zpz_sc00382.1.g00110.1.sm.mkhc, Zpz_sc00237.1.g00500.1.am.mk, Zpz_sc04417.1.g00030.1.am.mk, Zpz_sc02013.1.g00160.1.am.mkhc, Zpz_sc03615.1.g00070.1.sm.mk, Zpz_sc00584.1.g00360.1.am.mk, Zpz_sc00324.1.g00210.1.am.mk, Zpz_sc02526.1.g00060.1.am.mk, Zpz_sc00411.1.g00050.1.am.mk, Zpz_sc03733.1.g00010.1.am.mk, Zpz_sc03810.1.g00050.1.sm.mk,
Zpz_sc00471.1.g00170.1.am.mk, Zpz_sc01418.1.g00010.1.am.mk, Zpz_sc01277.1.g00210.1.am.mk, Zpz_sc01563.1.g00050.1.am.mk, Zpz_sc02891.1.g00040.1.am.mk, Zpz_sc00787.1.g00070.1.am.mkhc, Zpz_sc04393.1.g00050.1.sm.mkhc, Zpz_sc00358.1.g00430.1.sm.mkhc, Zpz_sc04088.1.g00040.1.sm.mk, Zpz_sc02741.1.g00020.1.sm.mk, Zpz_sc00893.1.g00170.1.am.mk, Zpz_sc00893.1.g00220.1.sm.mk, Zpz_sc00183.1.g00070.1.am.mk, Zpz_sc02529.1.g00030.1.am.mk, Zpz_sc00003.1.g00190.1.am.mk, Zpz_sc03771.1.g00020.1.sm.mkhc, Zpz_sc00453.1.g00140.1.sm.mk, Zpz_sc00206.1.g00310.1.sm.mk, Zpz_sc02391.1.g00030.1.am.mk, Zpz_sc00169.1.g00370.1.am.mk, Zpz_sc00096.1.g00460.1.am.mk, Zpz_sc01218.1.g00070.1.sm.mk, Zpz_sc00310.1.g00070.1.sm.mkhc, Zpz_sc00235.1.g00220.1.am.mk, Zpz_sc00915.1.g00070.1.sm.mkhc,
Zpz_sc00485.1.g00090.1.sm.mk, Zpz_sc00003.1.g01280.1.am.mk, Zpz_sc00421.1.g00410.1.sm.mk, Zpz_sc05021.1.g00010.1.sm.mk, Zpz_sc02636.1.g00080.1.sm.mkhc, Zpz_sc04414.1.g00040.1.sm.mk, Zpz_sc01926.1.g00110.1.sm.mkhc, Zpz_sc02045.1.g00120.1.sm.mk, Zpz_sc02448.1.g00010.1.am.mk, Zpz_sc01031.1.g00090.1.am.mk, Zpz_sc00403.1.g00280.1.am.mk, Zpz_sc01322.1.g00210.1.am.mk, Zpz_sc05077.1.g00030.1.sm.mk, Zpz_sc00027.1.g00100.1.am.mk, Zpz_sc00413.1.g00020.1.sm.mkhc, Zpz_sc00555.1.g00120.1.am.mkhc, Zpz_sc00471.1.g00320.1.sm.mk, Zpz_sc00025.1.g00490.1.sm.mkhc, Zpz_sc00127.1.g00190.1.sm.mk, Zpz_sc00124.1.g00180.1.sm.mk, Zpz_sc00003.1.g01700.1.sm.mk, Zpz_sc00426.1.g00080.1.am.mkhc, Zpz_sc04445.1.g00010.1.am.mk, Zpz_sc02489.1.g00100.1.am.mk, Zpz_sc04408.1.g00030.1.sm.mkhc,
Zpz_sc00047.1.g00210.1.am.mk, Zpz_sc01925.1.g00040.1.sm.mk, Zpz_sc00173.1.g00150.1.am.mk, Zpz_sc00160.1.g00040.1.am.mk, Zpz_sc00257.1.g00330.1.sm.mk, Zpz_sc04304.1.g00020.1.am.mk, Zpz_sc01858.1.g00060.1.sm.mk, Zpz_sc02267.1.g00010.1.am.mk, Zpz_sc00847.1.g00040.1.am.mkhc, Zpz_sc02696.1.g00060.1.am.mk, Zpz_sc01128.1.g00220.1.sm.mk, Zpz_sc00289.1.g00180.1.sm.mkhc, Zpz_sc00914.1.g00080.1.sm.mkhc, Zpz_sc00395.1.g00360.1.am.mk, Zpz_sc00234.1.g00510.1.es.mkhc, Zpz_sc02924.1.g00010.1.sm.mkhc, Zpz_sc03765.1.g00060.1.sm.mk, Zpz_sc02526.1.g00050.1.sm.mkhc, Zpz_sc00102.1.g00060.1.am.mkhc, Zpz_sc00069.1.g00730.1.am.mk, Zpz_sc00389.1.g00420.1.sm.mkhc, Zpz_sc01966.1.g00040.1.am.mk, Zpz_sc00035.1.g00600.1.sm.mk, Zpz_sc00634.1.g00040.1.sm.mk, Zpz_sc01879.1.g00140.1.sm.mkhc,
Zpz_sc00113.1.g00470.1.am.mk, Zpz_sc03348.1.g00010.1.am.mk, Zpz_sc00106.1.g00240.1.am.mk, Zpz_sc03646.1.g00010.1.am.mk, Zpz_sc02837.1.g00080.1.sm.mk, Zpz_sc00318.1.g00320.1.am.mk, Zpz_sc00385.1.g00400.1.am.mkhc, Zpz_sc00264.1.g00080.1.am.mk, Zpz_sc00529.1.g00160.1.am.mk, Zpz_sc02496.1.g00040.1.sm.mkhc, Zpz_sc00046.1.g00250.1.am.mk, Zpz_sc00340.1.g00140.1.sm.mk, Zpz_sc01276.1.g00210.1.am.mk, Zpz_sc02226.1.g00030.1.am.mk, Zpz_sc00358.1.g00130.1.am.mkhc, Zpz_sc02833.1.g00050.1.sm.mkhc, Zpz_sc00147.1.g00070.1.am.mk, Zpz_sc02722.1.g00020.1.am.mk, Zpz_sc00243.1.g00110.1.am.mk, Zpz_sc00480.1.g00020.1.sm.mkhc, Zpz_sc00200.1.g00290.1.sm.mk, Zpz_sc00523.1.g00010.1.sm.mk, Zpz_sc00787.1.g00120.1.am.mk, Zpz_sc01092.1.g00140.1.sm.mkhc, Zpz_sc02298.1.g00110.1.sm.mkhc,
Zpz_sc01840.1.g00050.1.sm.mk, Zpz_sc00445.1.g00100.1.am.mk, Zpz_sc00036.1.g00390.1.am.mk, Zpz_sc03752.1.g00040.1.am.mk, Zpz_sc04565.1.g00010.1.am.mk, Zpz_sc00368.1.g00270.1.am.mk, Zpz_sc00768.1.g00010.1.am.mk, Zpz_sc00421.1.g00370.1.sm.mk, Zpz_sc01237.1.g00030.1.am.mk, Zpz_sc01671.1.g00010.1.sm.mkhc, Zpz_sc03929.1.g00030.1.sm.mk, Zpz_sc02963.1.g00030.1.sm.mk, Zpz_sc00206.1.g00100.1.sm.mkhc, Zpz_sc02172.1.g00010.1.am.mk, Zpz_sc01162.1.g00080.1.sm.mkhc, Zpz_sc00001.1.g00870.1.sm.mkhc, Zpz_sc02557.1.g00110.1.sm.mkhc, Zpz_sc00318.1.g00310.1.am.mk, Zpz_sc00298.1.g00150.1.am.mk, Zpz_sc00168.1.g00300.1.sm.mkhc, Zpz_sc00591.1.g00180.1.sm.mk, Zpz_sc00927.1.g00200.1.am.mk, Zpz_sc02133.1.g00150.1.am.mk, Zpz_sc00633.1.g00230.1.sm.mk, Zpz_sc03071.1.g00010.1.sm.mk,
Zpz_sc00875.1.g00130.1.sm.mk, Zpz_sc01190.1.g00050.1.sm.mkhc, Zpz_sc00418.1.g00260.1.sm.mkhc, Zpz_sc00298.1.g00360.1.sm.mk, Zpz_sc00853.1.g00090.1.am.mk, Zpz_sc04112.1.g00030.1.am.mk, Zpz_sc01065.1.g00130.1.am.mk, Zpz_sc00581.1.g00180.1.sm.mkhc, Zpz_sc01162.1.g00150.1.am.mkhc, Zpz_sc02080.1.g00100.1.am.mk, Zpz_sc00096.1.g00620.1.am.mk, Zpz_sc02937.1.g00100.1.sm.mkhc, Zpz_sc00045.1.g00570.1.am.mk, Zpz_sc00543.1.g00190.1.sm.mk, Zpz_sc01702.1.g00030.1.sm.mk, Zpz_sc00048.1.g00580.1.am.mkhc, Zpz_sc01107.1.g00060.1.am.mk, Zpz_sc03822.1.g00010.1.sm.mkhc, Zpz_sc04024.1.g00030.1.sm.mkhc, Zpz_sc00268.1.g00070.1.am.mk, Zpz_sc00314.1.g00370.1.am.mk, Zpz_sc00999.1.g00230.1.sm.mk, Zpz_sc00157.1.g00290.1.am.mk, Zpz_sc02569.1.g00040.1.am.mk, Zpz_sc00240.1.g00220.1.sm.mk,
Zpz_sc00777.1.g00100.1.am.mk, Zpz_sc00505.1.g00070.1.am.mk, Zpz_sc04515.1.g00010.1.am.mkhc, Zpz_sc03689.1.g00060.1.am.mk, Zpz_sc01322.1.g00090.1.sm.mkhc, Zpz_sc02415.1.g00010.1.sm.mkhc, Zpz_sc02139.1.g00040.1.am.mk, Zpz_sc01413.1.g00110.1.am.mk, Zpz_sc03555.1.g00020.1.am.mk, Zpz_sc00480.1.g00130.1.am.mk, Zpz_sc00031.1.g00290.1.sm.mkhc, Zpz_sc03226.1.g00020.1.am.mk, Zpz_sc00378.1.g00070.1.sm.mkhc, Zpz_sc00892.1.g00090.1.sm.mkhc, Zpz_sc03230.1.g00080.1.am.mk, Zpz_sc01374.1.g00020.1.am.mk, Zpz_sc00217.1.g00110.1.am.mk, Zpz_sc01628.1.g00040.1.sm.mk, Zpz_sc02713.1.g00060.1.am.mk, Zpz_sc00197.1.g00200.1.sm.mk, Zpz_sc00347.1.g00060.1.sm.mk, Zpz_sc04034.1.g00010.1.sm.mk, Zpz_sc00514.1.g00230.1.sm.mk, Zpz_sc03067.1.g00050.1.sm.mkhc, Zpz_sc00187.1.g00040.1.am.mk,
Zpz_sc02231.1.g00090.1.am.mk, Zpz_sc00839.1.g00070.1.am.mkhc, Zpz_sc01986.1.g00070.1.am.mk, Zpz_sc00656.1.g00040.1.sm.mk, Zpz_sc00485.1.g00030.1.am.mk, Zpz_sc01465.1.g00080.1.am.mk, Zpz_sc00005.1.g00060.1.am.mk, Zpz_sc02606.1.g00100.1.am.mkhc, Zpz_sc00990.1.g00160.1.sm.mk, Zpz_sc05250.1.g00010.1.am.mk, Zpz_sc00164.1.g00400.1.am.mk, Zpz_sc00097.1.g00500.1.sm.mkhc, Zpz_sc01638.1.g00050.1.sm.mkhc, Zpz_sc01294.1.g00020.1.sm.mk, Zpz_sc00382.1.g00420.1.sm.mkhc, Zpz_sc03634.1.g00030.1.sm.mk, Zpz_sc02922.1.g00010.1.am.mk, Zpz_sc00053.1.g00200.1.sm.mk, Zpz_sc01540.1.g00050.1.am.mk, Zpz_sc00790.1.g00130.1.am.mk, Zpz_sc01143.1.g00160.1.am.mk, Zpz_sc00264.1.g00260.1.sm.mkhc, Zpz_sc00039.1.g00710.1.am.mk, Zpz_sc00537.1.g00050.1.am.mk, Zpz_sc00026.1.g01020.1.sm.mk,
Zpz_sc02189.1.g00040.1.sm.mkhc, Zpz_sc00069.1.g00160.1.am.mk, Zpz_sc00087.1.g00330.1.sm.mk, Zpz_sc00857.1.g00310.1.am.mkhc, Zpz_sc00633.1.g00070.1.sm.mkhc, Zpz_sc00329.1.g00150.1.am.mk, Zpz_sc00164.1.g00580.1.am.mk, Zpz_sc00645.1.g00020.1.am.mk, Zpz_sc05130.1.g00010.1.am.mk, Zpz_sc02268.1.g00100.1.am.mk, Zpz_sc00302.1.g00180.1.sm.mkhc, Zpz_sc01756.1.g00090.1.sm.mkhc, Zpz_sc00671.1.g00080.1.sm.mk, Zpz_sc00700.1.g00040.1.am.mk, Zpz_sc02656.1.g00080.1.sm.mk, Zpz_sc00148.1.g00320.1.sm.mk, Zpz_sc04445.1.g00020.1.am.mk, Zpz_sc00027.1.g00090.1.am.mk, Zpz_sc00453.1.g00320.1.am.mkhc, Zpz_sc00113.1.g00040.1.am.mk, Zpz_sc01003.1.g00150.1.sm.mk, Zpz_sc00648.1.g00030.1.am.mk, Zpz_sc00046.1.g00220.1.sm.mk, Zpz_sc00361.1.g00410.1.am.mk, Zpz_sc03942.1.g00030.1.am.mkhc,
Zpz_sc00912.1.g00250.1.am.mk, Zpz_sc01456.1.g00020.1.sm.mkhc, Zpz_sc00416.1.g00210.1.sm.mk, Zpz_sc00581.1.g00190.1.am.mk, Zpz_sc02575.1.g00040.1.sm.mkhc, Zpz_sc01773.1.g00070.1.sm.mkhc, Zpz_sc00292.1.g00310.1.sm.mkhc, Zpz_sc03197.1.g00030.1.am.mk, Zpz_sc00954.1.g00080.1.sm.mk, Zpz_sc00407.1.g00100.1.am.mk, Zpz_sc01482.1.g00100.1.am.mk, Zpz_sc00003.1.g00340.1.sm.mkhc, Zpz_sc00008.1.g01330.1.am.mk, Zpz_sc00547.1.g00080.1.sm.mk, Zpz_sc00595.1.g00120.1.am.mk, Zpz_sc00804.1.g00310.1.sm.mkhc, Zpz_sc03037.1.g00010.1.sm.mkhc, Zpz_sc02370.1.g00130.1.am.mk, Zpz_sc01955.1.g00010.1.am.mk, Zpz_sc00485.1.g00250.1.am.mk, Zpz_sc03202.1.g00050.1.sm.mk, Zpz_sc01602.1.g00220.1.am.mk, Zpz_sc00004.1.g01330.1.sm.mk, Zpz_sc00223.1.g00120.1.sm.mkhc, Zpz_sc05032.1.g00020.1.am.mk,
Zpz_sc00360.1.g00180.1.sm.mkhc, Zpz_sc00034.1.g00800.1.sm.mk, Zpz_sc02190.1.g00120.1.sm.mkhc, Zpz_sc00244.1.g00260.1.am.mk, Zpz_sc01627.1.g00060.1.sm.mkhc, Zpz_sc02194.1.g00010.1.am.mk, Zpz_sc00700.1.g00140.1.am.mkhc, Zpz_sc03613.1.g00050.1.am.mk, Zpz_sc02114.1.g00020.1.sm.mk, Zpz_sc02101.1.g00020.1.am.mk, Zpz_sc00150.1.g00400.1.sm.mk, Zpz_sc00560.1.g00200.1.am.mk, Zpz_sc04585.1.g00030.1.am.mk, Zpz_sc01696.1.g00110.1.am.mk, Zpz_sc00036.1.g01110.1.sm.mk, Zpz_sc02540.1.g00050.1.am.mk, Zpz_sc00857.1.g00280.1.sm.mkhc, Zpz_sc00028.1.g00350.1.am.mk, Zpz_sc01589.1.g00020.1.am.mk, Zpz_sc02344.1.g00110.1.am.mk, Zpz_sc00015.1.g01000.1.am.mk, Zpz_sc00857.1.g00270.1.sm.mkhc, Zpz_sc02252.1.g00010.1.am.mk, Zpz_sc00001.1.g02090.1.am.mk, Zpz_sc00084.1.g00490.1.sm.mk,
Zpz_sc00628.1.g00290.1.sm.mk, Zpz_sc00030.1.g00130.1.am.mk, Zpz_sc01051.1.g00120.1.am.mk, Zpz_sc02725.1.g00050.1.sm.mk, Zpz_sc00137.1.g00360.1.am.mkhc, Zpz_sc00275.1.g00180.1.am.mk, Zpz_sc00034.1.g00370.1.am.mk, Zpz_sc01705.1.g00010.1.am.mk, Zpz_sc01322.1.g00080.1.am.mk, Zpz_sc03238.1.g00030.1.sm.mk, Zpz_sc00015.1.g00120.1.am.mk, Zpz_sc01438.1.g00020.1.am.mk, Zpz_sc02947.1.g00020.1.am.mk, Zpz_sc00747.1.g00100.1.sm.mk, Zpz_sc01218.1.g00120.1.am.mkhc, Zpz_sc01930.1.g00130.1.sm.mk, Zpz_sc00198.1.g00030.1.sm.mkhc, Zpz_sc04204.1.g00020.1.am.mk, Zpz_sc00607.1.g00070.1.sm.mk, Zpz_sc05081.1.g00040.1.am.mk, Zpz_sc05250.1.g00020.1.am.mk, Zpz_sc00115.1.g00200.1.am.mk, Zpz_sc02096.1.g00010.1.am.mk, Zpz_sc00358.1.g00070.1.sm.mkhc, Zpz_sc00927.1.g00010.1.am.mk,
Zpz_sc00480.1.g00010.1.am.mk, Zpz_sc00409.1.g00030.1.sm.mkhc, Zpz_sc00004.1.g00250.1.am.mk, Zpz_sc00992.1.g00090.1.am.mk, Zpz_sc00382.1.g00430.1.am.mk, Zpz_sc02247.1.g00060.1.am.mk, Zpz_sc02591.1.g00020.1.am.mk, Zpz_sc00388.1.g00200.1.sm.mkhc, Zpz_sc01782.1.g00120.1.sm.mk, Zpz_sc02210.1.g00100.1.am.mk, Zpz_sc00078.1.g00060.1.am.mk, Zpz_sc01549.1.g00060.1.am.mk, Zpz_sc00113.1.g00450.1.am.mk, Zpz_sc00161.1.g00470.1.sm.mkhc, Zpz_sc00609.1.g00260.1.sm.mkhc, Zpz_sc00843.1.g00110.1.sm.mkhc, Zpz_sc00223.1.g00320.1.am.mk, Zpz_sc00461.1.g00020.1.sm.mkhc, Zpz_sc01236.1.g00110.1.sm.mkhc, Zpz_sc02025.1.g00050.1.am.mkhc, Zpz_sc02446.1.g00170.1.am.mk, Zpz_sc03810.1.g00030.1.sm.mk, Zpz_sc04846.1.g00010.1.sm.mk, Zpz_sc00063.1.g00100.1.am.mk, Zpz_sc00410.1.g00140.1.sm.mkhc,
Zpz_sc02272.1.g00070.1.am.mk, Zpz_sc00678.1.g00030.1.sm.mk, Zpz_sc01132.1.g00260.1.sm.mk, Zpz_sc01218.1.g00180.1.sm.mk

Regulon: Zpz_sc00166.1.g00010.1.sm.mk targets
